# Nicotinate and nicotinamide metabolism - Burkholderia thailandensis E254
KEGG pathway bthe00760
Organism: Burkholderia thailandensis E254 (Prokaryotes > Bacteria > Betaproteobacteria > Burkholderia)
Derived from the reference map by orthology, which does not show that the pathway is active here.
Class: Metabolism > Metabolism of cofactors and vitamins

[NAD biosynthesis, aspartate => quinolinate => NAD (module M00115, complete in this genome)]
1) L-Aspartate => Iminoaspartate. L-Aspartate + Oxygen <=> Iminoaspartate + Hydrogen peroxide (R00481, EC 1.4.3.16). Catalysed by L-aspartate oxidase: nadB (BTN_1786). Alternatively: L-Aspartate + NAD+ <=> Iminoaspartate + NADH + H+ (R07410, EC 1.4.1.21). Catalysed by aspartate dehydrogenase: BTN_3430. Alternatively: L-Aspartate + NADP+ <=> Iminoaspartate + NADPH + H+ (R07407, EC 1.4.1.21). Catalysed by aspartate dehydrogenase: BTN_3430.
2) Iminoaspartate => Quinolinate. Quinolinate + 2 H2O + Orthophosphate <=> Iminoaspartate + Glycerone phosphate (R04292, EC 2.5.1.72). Catalysed by quinolinate synthase: nadA (BTN_1784).
3) Quinolinate => Nicotinate D-ribonucleotide. Nicotinate D-ribonucleotide + Diphosphate + CO2 <=> Quinolinate + 5-Phospho-alpha-D-ribose 1-diphosphate (R03348, EC 2.4.2.19). Catalysed by nicotinate-nucleotide pyrophosphorylase (carboxylating): nadC (BTN_1785).
4) Nicotinate D-ribonucleotide <=> Deamino-NAD+. ATP + Nicotinate D-ribonucleotide <=> Diphosphate + Deamino-NAD+ (R03005, EC 2.7.7.18). Catalysed by nicotinate-nucleotide adenylyltransferase: BTN_2022.
5) Deamino-NAD+ => NAD+. ATP + Deamino-NAD+ + Ammonia <=> AMP + Diphosphate + NAD+ (R00189, EC 6.3.1.5). Catalysed by NAD+ synthase: nadE (BTN_5660). Alternatively: ATP + Deamino-NAD+ + L-Glutamine + H2O <=> AMP + Diphosphate + NAD+ + L-Glutamate (R00257, EC 6.3.5.1). Catalysed by NAD+ synthase (glutamine-hydrolysing): nadE (BTN_1892), nadE (BTN_3376).

[Further reactions]
* Succinate semialdehyde => Succinate. Succinate semialdehyde + NAD+ + H2O <=> Succinate + NADH + H+ (R00713, EC 1.2.1.16). Catalysed by succinate-semialdehyde dehydrogenase / glutarate-semialdehyde dehydrogenase: gabD (BTN_4526).
* Succinate semialdehyde => Succinate. Succinate semialdehyde + NADP+ + H2O <=> Succinate + NADPH + H+ (R00714, EC 1.2.1.16, 1.2.1.79). Catalysed by succinate-semialdehyde dehydrogenase / glutarate-semialdehyde dehydrogenase: gabD.
* Nicotinate D-ribonucleotide <=> Nicotinate. Nicotinate D-ribonucleotide + Diphosphate + ADP + Orthophosphate <=> Nicotinate + 5-Phospho-alpha-D-ribose 1-diphosphate + ATP + H2O + H+ (R01724, EC 6.3.4.21). Catalysed by nicotinate phosphoribosyltransferase: BTN_1636, pncB (BTN_19).
* Nicotinate D-ribonucleotide => Nicotinate D-ribonucleoside. Nicotinate D-ribonucleotide + H2O <=> Nicotinate D-ribonucleoside + Orthophosphate (R03346, EC 3.1.3.5). Catalysed by 5'/3'-nucleotidase: surE (BTN_2868).
* Nicotinamide => Nicotinate. Nicotinamide + H2O <=> Nicotinate + Ammonia (R01268, EC 3.5.1.19). Catalysed by nicotinamidase/pyrazinamidase: BTN_2944.
* Nicotinamide D-ribonucleotide <=> NAD+. ATP + Nicotinamide D-ribonucleotide <=> Diphosphate + NAD+ (R00137, EC 2.7.7.18). Catalysed by nicotinate-nucleotide adenylyltransferase: BTN_2022.
* NAD+ => NADP+. ATP + NAD+ <=> ADP + NADP+ (R00104, EC 2.7.1.23). Catalysed by NAD+ kinase: BTN_394.
* NAD+ <=> NADP+. NADPH + NAD+ + H+ <=> NADP+ + NADH + H+ (R13176, EC 7.1.1.1). Catalysed by proton-translocating NAD(P)+ transhydrogenase subunit alpha: BTN_435, BTN_436; proton-translocating NAD(P)+ transhydrogenase subunit beta: BTN_434.
* Nicotinamide D-ribonucleotide => Nicotinate D-ribonucleotide. Nicotinamide D-ribonucleotide + H2O <=> Nicotinate D-ribonucleotide + Ammonia (R02322, EC 3.5.1.42). Catalysed by nicotinamide-nucleotide amidase: BTN_508.
* Nicotinamide D-ribonucleotide => Nicotinamide-beta-riboside. Nicotinamide D-ribonucleotide + H2O <=> Nicotinamide-beta-riboside + Orthophosphate (R02323, EC 3.1.3.5). Catalysed by 5'/3'-nucleotidase: surE.

[Compounds on the reference map, across all species]
NAD+; NADP+; Pyruvate; Succinate; L-Aspartate; Glycerone phosphate; Fumarate; Nicotinamide; Propanoate; Succinate semialdehyde; Nicotinate; 4-Aminobutanoate; Nicotinamide D-ribonucleotide; Nicotine; Deamino-NAD+; 2,3-Dimethylmaleate; 6-Hydroxynicotinate; (S)-6-Hydroxynicotine; 2,5-Dihydroxypyridine; Nicotinate D-ribonucleotide; 6-Hydroxypseudooxynicotine; Maleic acid; Maleamate; Methylitaconate; 1-Methylnicotinamide; 2-Methyleneglutarate; (R)-6-Hydroxynicotine; 2,6-Dihydroxypyridine; Nicotinamide-beta-riboside; 2,3,6-Trihydroxypyridine; (2R,3S)-2,3-Dimethylmalate; Quinolinate; 6-Oxo-1,4,5,6-tetrahydronicotinate; Nicotinurate; Iminoaspartate; Nicotinate D-ribonucleoside; N1-Methyl-2-pyridone-5-carboxamide; N1-Methyl-4-pyridone-5-carboxamide; 1-Methylpyrrolinium; 2,6-Dihydroxynicotinate; 2,6-Dihydroxypseudooxynicotine; 4-Methylaminobutyrate; 2,6-Dihydroxy-N-methylmyosmine; Blue pigment; 2-Formylglutarate; (R)-Nicotine; (S)-2-(Hydroxymethyl)glutarate; N-Formylmaleamic acid; 4-Oxo-1-(3-pyridyl)-1-butanone; 3-Succinoylpyridine; 6-Hydroxy-3-succinoylpyridine; Pseudooxynicotine; 3,3'-Bipyridine-2,2',5,5',6,6'-hexol; 5-(N-Methyl-4,5-dihydro-1H-pyrrol-2-yl)pyridin-2-ol; N-Methylmyosmine

[Modules complete in this genome]
* NAD biosynthesis, aspartate => quinolinate => NAD (M00115)

[Related pathways]
* Citrate cycle (TCA cycle); Alanine, aspartate and glutamate metabolism; Tryptophan metabolism; Pyruvate metabolism; C5-Branched dibasic acid metabolism
